Tyrosine, Tryptophan, and Phenylalanine Metabolism in Thalassolituus oleivorans MIL 1
Subsystem of EMBL GEMs Thalassolituus oleivorans MIL 1, a genome-scale metabolic model of Thalassolituus oleivorans MIL 1. It holds 22 reactions and 23 genes.
The model file names no subsystems; reactions are grouped by the subsystem or pathway that their identifiers have in BiGG, VMH, KEGG or MetaCyc, so a group may be only a fragment of its pathway.

1. 3-deoxy-D-arabino-heptulosonate 7-phosphate synthetase (DDPA), EC 2.5.1.54
   D-Erythrose 4-phosphate + H2O + Phosphoenolpyruvate -> 2-Dehydro-3-deoxy-D-arabino-heptonate 7-phosphate + Phosphate  (cytosol)
   Genes: WP_015486771.1

2. 3-dehydroquinate synthase (DHQS), EC 4.2.3.4
   2-Dehydro-3-deoxy-D-arabino-heptonate 7-phosphate -> 3-Dehydroquinate + Phosphate  (cytosol)
   Genes: WP_015488340.1

3. 3-dehydroquinate dehydratase, irreversible (DHQTi), EC 4.2.1.10
   3-Dehydroquinate -> 3-Dehydroshikimate + H2O  (cytosol)
   Genes: WP_015487956.1

4. Shikimate dehydrogenase (SHK3Dr), EC 1.1.1.282
   3-Dehydroshikimate + H+ + NADPH <-> NADP+ + Shikimate  (cytosol)
   Genes: WP_015485308.1

5. Shikimate kinase (SHKK), EC 2.7.1.71
   ATP + Shikimate -> ADP + H+ + Shikimate 5-phosphate  (cytosol)
   Genes: WP_025266363.1

6. 3-phosphoshikimate 1-carboxyvinyltransferase (PSCVT), EC 2.5.1.19
   Phosphoenolpyruvate + Shikimate 5-phosphate <-> 5-O-(1-Carboxyvinyl)-3-phosphoshikimate + Phosphate  (cytosol)
   Genes: WP_015487406.1

7. Chorismate synthase (CHORS), EC 4.2.3.5
   5-O-(1-Carboxyvinyl)-3-phosphoshikimate -> Chorismate + Phosphate  (cytosol)
   Genes: WP_015487437.1

8. Anthranilate synthase (ANS), EC 4.1.3.27
   Chorismate + L-Glutamine -> Anthranilate + L-Glutamate + H+ + Pyruvate  (cytosol)
   Genes: WP_015486720.1 or (WP_015485824.1 and WP_041588384.1)

9. Anthranilate phosphoribosyltransferase (ANPRT), EC 2.4.2.18
   Anthranilate + 5-Phospho-alpha-D-ribose 1-diphosphate -> Diphosphate + N-(5-Phospho-D-ribosyl)anthranilate  (cytosol)
   Genes: WP_015485826.1 or WP_081601109.1

10. Phosphoribosylanthranilate isomerase (irreversible) (PRAIi), EC 5.3.1.24
   N-(5-Phospho-D-ribosyl)anthranilate -> 1-(2-Carboxyphenylamino)-1-deoxy-D-ribulose 5-phosphate  (cytosol)
   Genes: WP_015486693.1

11. Indole-3-glycerol-phosphate synthase (IGPS), EC 4.1.1.48
   1-(2-Carboxyphenylamino)-1-deoxy-D-ribulose 5-phosphate + H+ -> C'-(3-Indolyl)-glycerol 3-phosphate + CO2 + H2O  (cytosol)
   Genes: WP_041588648.1

12. Tryptophan synthase (indoleglycerol phosphate) (TRPS1), EC 4.2.1.20
   C'-(3-Indolyl)-glycerol 3-phosphate + L-Serine -> Glyceraldehyde 3-phosphate + H2O + L-Tryptophan  (cytosol)
   Genes: WP_015486694.1 and WP_015486695.1

13. Tryptophan synthase (indoleglycerol phosphate) (TRPS3), EC 4.2.1.20
   C'-(3-Indolyl)-glycerol 3-phosphate -> Glyceraldehyde 3-phosphate + Indole  (cytosol)
   Genes: WP_015486695.1

14. Tryptophan synthase (indole) (TRPS2), EC 4.2.1.20
   Indole + L-Serine -> H2O + L-Tryptophan  (cytosol)
   Genes: WP_015486694.1

15. Phenylalanine transaminase (PHETA1), EC 2.6.1.9
   2-Oxoglutarate + L-Phenylalanine <-> L-Glutamate + Phenylpyruvate  (cytosol)
   Genes: WP_015485232.1 or WP_015485486.1 or WP_015487378.1 or WP_015487407.1 or WP_015488192.1

16. Tyrosine transaminase (TYRTA), EC 2.6.1.1, 2.6.1.5, 2.6.1.57
   2-Oxoglutarate + L-Tyrosine <-> 3-(4-Hydroxyphenyl)pyruvate + L-Glutamate  (cytosol)
   Genes: WP_015487378.1 or WP_015487407.1 or WP_015488192.1

17. Indolepyruvate ferredoxin oxidoreductase (phenylpyvurate) (IOR2b)
   CoA + Phenylpyruvate + Ferredoxin (oxidized form 4:2) <-> CO2 + H+ + Phenylacetyl-CoA + Ferredoxin (reduced form 4:2)  (cytosol)

18. Indolepyruvate ferredoxin oxidoreductase (IORb)
   CoA + Indolepyruvate + Ferredoxin (oxidized form 4:2) <-> CO2 + H+ + Ferredoxin (reduced form 4:2) + S-2-(indol-3-yl)acetyl-CoA  (cytosol)

19. Chorismate mutase (CHORM), EC 5.4.99.5
   Chorismate -> Prephenate  (cytosol)
   Genes: WP_015487408.1

20. Prephenate dehydrogenase (PPND), EC 1.3.1.12
   NAD+ + Prephenate -> 3-(4-Hydroxyphenyl)pyruvate + CO2 + NADH  (cytosol)
   Genes: WP_015487406.1

21. Prephenate dehydratase (PPNDH), EC 4.2.1.91
   H+ + Prephenate -> CO2 + H2O + Phenylpyruvate  (cytosol)
   Genes: WP_015487408.1 or WP_025265307.1

22. Indole 3 pyruvate decarboxylase (INDPYRD), EC 4.1.1.74
   H+ + Indolepyruvate <-> CO2 + Indole 3 acetaldehyde  (cytosol)